Organism: Lupinus albus. Proteins placed by automatic annotation (unreviewed entries).

Member: glycine hydroxymethyltransferase (EC 2.1.2.1). Genes: Lalb_Chr23g0270781 (A0A6A4MVP6), Lalb_Chr20g0117671 (A0A6A4NPE8), Lalb_Chr20g0115571 (A0A6A4NXC5), Lalb_Chr20g0123571 (A0A6A4NYZ0), Lalb_Chr18g0055091 (A0A6A4NZH2), Lalb_Chr15g0086571 (A0A6A4PCI2), Lalb_Chr13g0294831 (A0A6A4PI30), Lalb_Chr13g0294841 (A0A6A4PI91), Lalb_Chr12g0205621 (A0A6A4PN22), Lalb_Chr12g0205631 (A0A6A4PND0), Lalb_Chr11g0071091 (A0A6A4PRZ1), Lalb_Chr10g0102791 (A0A6A4PW40), Lalb_Chr09g0325811 (A0A6A4PZ16), Lalb_Chr08g0230451 (A0A6A4Q289), Lalb_Chr08g0241741 (A0A6A4Q5M7), Lalb_Chr07g0186831 (A0A6A4QA49), Lalb_Chr16g0381511 (A0A6A5MKI3)
  (6R)-5,10-methylene-5,6,7,8-tetrahydrofolate + glycine + H2O = (6S)-5,6,7,8-tetrahydrofolate + L-serine [RHEA:15481]
Member: methylenetetrahydrofolate reductase (NADH) (EC 1.5.1.54); methylenetetrahydrofolate reductase [NAD(P)H] (EC 1.5.1.20). Genes: Lalb_Chr03g0037991 (A0A6A4QTG7), Lalb_Chr01g0020651 (A0A6A5PLK4)
  (6S)-5-methyl-5,6,7,8-tetrahydrofolate + NAD(+) = (6R)-5,10-methylene-5,6,7,8-tetrahydrofolate + NADH + H(+) [RHEA:19821]
Member: formate--tetrahydrofolate ligase (EC 6.3.4.3). Genes: Lalb_Chr06g0164051 (A0A6A4QCD1), Lalb_Chr02g0143781 (A0A6A4QXY9)
  (6S)-5,6,7,8-tetrahydrofolate + formate + ATP = (6R)-10-formyltetrahydrofolate + ADP + phosphate [RHEA:20221]

Pathway: tetrahydrofolate interconversion (one-carbon metabolism) in Lupinus albus.
